Organism: Zoysia japonica ssp. nagirizaki
Source: MapMan bin assignment (PLAZA 5.0)

Methylcrotonoyl-CoA carboxylase heterodimer (1):
Zjn_sc00091.1.g00940.1.am.mkhc

Hydroxymethylglutaryl-CoA lyase (3):
Zjn_sc00026.1.g02700.1.sm.mkhc, Zjn_sc00028.1.g03050.1.am.mkhc, Zjn_sc00028.1.g03070.1.sm.mkhc

MapMan bin: Amino acid metabolism > degradation > branched-chain amino acid > leucine
Identifier: 4.2.7.5
Parent bin: Amino acid metabolism > degradation > branched-chain amino acid
Child terms with annotated genes: Amino acid metabolism > degradation > branched-chain amino acid > leucine > methylcrotonoyl-CoA carboxylase heterodimer (1); Amino acid metabolism > degradation > branched-chain amino acid > leucine > hydroxymethylglutaryl-CoA lyase (3)
